Prephenate biosynthesis in Pseudocercospora musae

Class: Metabolic intermediate biosynthesis. Proteins placed by automatic annotation (unreviewed entries).

Sub-pathway: prephenate from chorismate
Step 1 of 1: chorismate mutase (EC 5.4.99.5). Genes: AC579_7483 (A0A139ICP5)
  chorismate = prephenate [RHEA:13897]
